Fatty acid biosynthesis in Lysobacter daejeonensis GH1-9

Class: Lipid metabolism. Proteins placed by automatic annotation (unreviewed entries).

Member: enoyl-[acyl-carrier-protein] reductase (NADH) (EC 1.3.1.9). Genes: N800_14255 (A0A0A0EYX1)
  a 2,3-saturated acyl-[ACP] + NAD(+) = a (2E)-enoyl-[ACP] + NADH + H(+) [RHEA:10240]
Member: beta-ketoacyl-[acyl-carrier-protein] synthase III (EC 2.3.1.180). Genes: fabH (N800_14390, A0A0A0F271)
  malonyl-[ACP] + acetyl-CoA + H(+) = 3-oxobutanoyl-[ACP] + CO2 + CoA [RHEA:12080]
Member: 3-hydroxyacyl-[acyl-carrier-protein] dehydratase (EC 4.2.1.59); trans-2-decenoyl-[acyl-carrier-protein] isomerase (EC 5.3.3.14). Genes: fabA (N800_03815, A0A0A0ETI1)
  a (3R)-hydroxyacyl-[ACP] = a (2E)-enoyl-[ACP] + H2O [RHEA:13097]
  (3R)-hydroxydecanoyl-[ACP] = (2E)-decenoyl-[ACP] + H2O [RHEA:41860]
  (2E)-decenoyl-[ACP] = (3Z)-decenoyl-[ACP] [RHEA:23568]
Member: 3-oxoacyl-[acyl-carrier-protein] reductase (EC 1.1.1.100). Genes: fabG (N800_14400, A0A0A0EYA5)
  a (3R)-hydroxyacyl-[ACP] + NADP(+) = a 3-oxoacyl-[ACP] + NADPH + H(+) [RHEA:17397]
Member: beta-ketoacyl-[acyl-carrier-protein] synthase I (EC 2.3.1.41). Genes: N800_03820 (A0A0A0ERF9)
  a fatty acyl-[ACP] + malonyl-[ACP] + H(+) = a 3-oxoacyl-[ACP] + holo-[ACP] + CO2 [RHEA:22836]
  (3Z)-decenoyl-[ACP] + malonyl-[ACP] + H(+) = 3-oxo-(5Z)-dodecenoyl-[ACP] + holo-[ACP] + CO2 [RHEA:54940]
Member: beta-ketoacyl-[acyl-carrier-protein] synthase I (EC 2.3.1.41); beta-ketoacyl-[acyl-carrier-protein] synthase II (EC 2.3.1.179). Genes: N800_14410 (A0A0A0EX40)
  a fatty acyl-[ACP] + malonyl-[ACP] + H(+) = a 3-oxoacyl-[ACP] + holo-[ACP] + CO2 [RHEA:22836]
  (9Z)-hexadecenoyl-[ACP] + malonyl-[ACP] + H(+) = 3-oxo-(11Z)-octadecenoyl-[ACP] + holo-[ACP] + CO2 [RHEA:55040]
Other members. Genes: acpP (N800_04875, A0A0A0EUK5), N800_02385 (A0A0A0EWT1), N800_04810 (A0A0A0EYK3), acpP (N800_14405, A0A0A0EYY8)
